Organism: Staphylococcus pseudintermedius. Proteins placed by automatic annotation (unreviewed entries).

Sub-pathway: 7,8-dihydroneopterin triphosphate from GTP
Step 1 of 1: GTP cyclohydrolase I (EC 3.5.4.16). Genes: folE2 (EGV54_13635, A0A8H9BZX0)
  GTP + H2O = 7,8-dihydroneopterin 3'-triphosphate + formate + H(+) [RHEA:17473]

Pathway: 7,8-dihydroneopterin triphosphate biosynthesis (cofactor biosynthesis) in Staphylococcus pseudintermedius.
